L-arginine biosynthesis in Halobacillus faecis

Class: Amino-acid biosynthesis. Proteins placed by automatic annotation (unreviewed entries).

Sub-pathway: N(2)-acetyl-L-ornithine from L-glutamate
Step 1 of 4: amino-acid N-acetyltransferase (EC 2.3.1.1); glutamate N-acetyltransferase (EC 2.3.1.35). Genes: argJ (HFA01_16010, A0A511WQC4)
  L-glutamate + acetyl-CoA = N-acetyl-L-glutamate + CoA + H(+) [RHEA:24292]
  N(2)-acetyl-L-ornithine + L-glutamate = N-acetyl-L-glutamate + L-ornithine [RHEA:15349]
Step 2 of 4: acetylglutamate kinase (EC 2.7.2.8). Genes: argB (HFA01_16020, A0A511WQC2)
  N-acetyl-L-glutamate + ATP = N-acetyl-L-glutamyl 5-phosphate + ADP [RHEA:14629]
Step 3 of 4: N-acetyl-gamma-glutamyl-phosphate reductase (EC 1.2.1.38). Genes: argC (HFA01_16000, A0A511WSU9)
  N-acetyl-L-glutamate 5-semialdehyde + phosphate + NADP(+) = N-acetyl-L-glutamyl 5-phosphate + NADPH + H(+) [RHEA:21588]
Step 4 of 4: acetylornithine transaminase (EC 2.6.1.11). Genes: argD (HFA01_16030, A0A511WSF9)
  N(2)-acetyl-L-ornithine + 2-oxoglutarate = N-acetyl-L-glutamate 5-semialdehyde + L-glutamate [RHEA:18049]

Sub-pathway: carbamoyl phosphate from bicarbonate
Step 1 of 1: carbamoyl-phosphate synthase (glutamine-hydrolyzing) (EC 6.3.5.5). Genes: carA_2 (HFA01_24750, A0A511WV83), carA_1 (HFA01_16040, A0A511WVI4)
  hydrogencarbonate + L-glutamine + 2 ATP + H2O = carbamoyl phosphate + L-glutamate + 2 ADP + phosphate + 2 H(+) [RHEA:18633]
  L-glutamine + H2O = L-glutamate + NH4(+) [RHEA:15889]
Step 1 of 1: carbamoyl-phosphate synthase (glutamine-hydrolyzing) (EC 6.3.5.5); carbamoyl-phosphate synthase (ammonia) (EC 6.3.4.16). Genes: pyrAB (HFA01_24740, A0A511WXS7)
  hydrogencarbonate + L-glutamine + 2 ATP + H2O = carbamoyl phosphate + L-glutamate + 2 ADP + phosphate + 2 H(+) [RHEA:18633]
  hydrogencarbonate + NH4(+) + 2 ATP = carbamoyl phosphate + 2 ADP + phosphate + 2 H(+) [RHEA:18029]

Sub-pathway: L-arginine from L-ornithine and carbamoyl phosphate
Step 2 of 3: argininosuccinate synthase (EC 6.3.4.5). Genes: argG (HFA01_36820, A0A511WW90)
  L-citrulline + L-aspartate + ATP = 2-(N(omega)-L-arginino)succinate + AMP + diphosphate + H(+) [RHEA:10932]
Step 3 of 3: argininosuccinate lyase (EC 4.3.2.1). Genes: argH (HFA01_36810, A0A511WWC7)
  2-(N(omega)-L-arginino)succinate = fumarate + L-arginine [RHEA:24020]

Not placed at a step:
Other members. Genes: argR2 (HFA01_03890, A0A511WM16)
